Cell cycle organisation > mitosis and meiosis > meiotic recombination > meiotic crossover > FIGL1-FLIP meiotic crossover regulator complex > component FLIP
Spirodela polyrhiza, MapMan bin assignment (PLAZA 5.0)

Identifier: 13.3.5.5.5.2
Parent bin: Cell cycle organisation > mitosis and meiosis > meiotic recombination > meiotic crossover > FIGL1-FLIP meiotic crossover regulator complex

Genes assigned to this bin (1):
- Spipo16G0044300
